Organism: Thermoflavimicrobium daqui. Proteins placed by automatic annotation (unreviewed entries).

Sub-pathway: 2-amino-4-hydroxy-6-hydroxymethyl-7,8-dihydropteridine diphosphate from 7,8-dihydroneopterin triphosphate
Step 3 of 4: dihydroneopterin aldolase (EC 4.1.2.25). Genes: folB (DL897_12585, A0A364K399)
  7,8-dihydroneopterin = 6-hydroxymethyl-7,8-dihydropterin + glycolaldehyde [RHEA:10540]
Step 4 of 4: 2-amino-4-hydroxy-6-hydroxymethyldihydropteridine diphosphokinase (EC 2.7.6.3). Genes: folK (DL897_12590, A0A364K2Y2)
  6-hydroxymethyl-7,8-dihydropterin + ATP = (7,8-dihydropterin-6-yl)methyl diphosphate + AMP + H(+) [RHEA:11412]

Sub-pathway: 7,8-dihydrofolate from 2-amino-4-hydroxy-6-hydroxymethyl-7,8-dihydropteridine diphosphate and 4-aminobenzoate
Step 1 of 2: dihydropteroate synthase (EC 2.5.1.15). Genes: folP (DL897_12580, A0A364K2X8)
  (7,8-dihydropterin-6-yl)methyl diphosphate + 4-aminobenzoate = 7,8-dihydropteroate + diphosphate [RHEA:19949]

Pathway: tetrahydrofolate biosynthesis (cofactor biosynthesis) in Thermoflavimicrobium daqui.
